Organism: Triticum dicoccoides
Source: MapMan bin assignment (PLAZA 5.0)

Genes assigned to this bin (5):
- LOC119359585 (protein RAE1-like)
- TRIDC3AG034250-84604
- TRIDC3AG034250-84053
- LOC119316968 (protein RAE1-like)
- TRIDC3BG038680

MapMan bin: Protein translocation > nucleus > nucleocytoplasmic transport > nuclear pore complex (NPC) > outer ring > scaffold nucleoporin (RAE1)
Identifier: 23.5.1.1.1.9
Parent bin: Protein translocation > nucleus > nucleocytoplasmic transport > nuclear pore complex (NPC) > outer ring
